Organism: Mesobacillus zeae. Proteins placed by automatic annotation (unreviewed entries).

Sub-pathway: D-glyceraldehyde 3-phosphate and glycerone phosphate from D-glucose
Step 2 of 4: glucose-6-phosphate isomerase (EC 5.3.1.9). Genes: pgi (D1970_00910, A0A398BGH8)
  alpha-D-glucose 6-phosphate = beta-D-fructose 6-phosphate [RHEA:11816]
Step 3 of 4: 6-phosphofructokinase (EC 2.7.1.11). Genes: pfkA (D1970_16730, A0A398B644)
  beta-D-fructose 6-phosphate + ATP = beta-D-fructose 1,6-bisphosphate + ADP + H(+) [RHEA:16109]

Sub-pathway: D-glyceraldehyde 3-phosphate from glycerone phosphate
Step 1 of 1: triose-phosphate isomerase (EC 5.3.1.1). Genes: tpiA (D1970_11615, A0A398B580)
  D-glyceraldehyde 3-phosphate = dihydroxyacetone phosphate [RHEA:18585]

Sub-pathway: pyruvate from D-glyceraldehyde 3-phosphate
Step 2 of 5: phosphoglycerate kinase (EC 2.7.2.3). Genes: pgk (D1970_11610, A0A398BBA8)
  (2R)-3-phosphoglycerate + ATP = (2R)-3-phospho-glyceroyl phosphate + ADP [RHEA:14801]
Step 3 of 5: phosphoglycerate mutase (2,3-diphosphoglycerate-dependent) (EC 5.4.2.11); phosphoglycerate mutase (2,3-diphosphoglycerate-independent) (EC 5.4.2.12). Genes: gpmI (D1970_11620, A0A398B827)
  (2R)-2-phosphoglycerate = (2R)-3-phosphoglycerate [RHEA:15901]
Step 4 of 5: phosphopyruvate hydratase (EC 4.2.1.11). Genes: eno (D1970_11625, A0A398B4J6)
  (2R)-2-phosphoglycerate = phosphoenolpyruvate + H2O [RHEA:10164]
Step 5 of 5: pyruvate kinase (EC 2.7.1.40). Genes: pyk (D1970_16735, A0A398B1G6)
  pyruvate + ATP = phosphoenolpyruvate + ADP + H(+) [RHEA:18157]

Pathway: glycolysis (carbohydrate degradation) in Mesobacillus zeae.
